Pathway: Efferocytosis - Sinorhizobium americanum
KEGG pathway same04148
Organism: Sinorhizobium americanum (Prokaryotes > Bacteria > Alphaproteobacteria > Sinorhizobium)
Genes are placed on KEGG's reference pathway by orthology. The organism may not use every step.
Class: Cellular Processes > Transport and catabolism

Genes:
- arcB (SAMCFNEI73_Ch3448): arginase ArcB [K01476; EC 3.5.3.1]
- ldc (SAMCFNEI73_Ch3302): lysine/ornithine decarboxylase Ldc [K01581; EC 4.1.1.17]
- petA (SAMCFNEI73_Ch2051): ubiquinol-cytochrome c reductase iron-sulfur subunit PetA [K00411; EC 7.1.1.8]
